Organism: Medicago truncatula
Source: MapMan bin assignment (PLAZA 5.0)

Genes assigned to this bin (1):
- Medtr3g013960

MapMan bin: Protein biosynthesis > ribosome biogenesis > ribosome assembly > ribosomal protein arginine N-methyltransferase (PRMT3)
Identifier: 17.1.4.1
Parent bin: Protein biosynthesis > ribosome biogenesis > ribosome assembly
